Phytohormone action > auxin > biosynthesis > indole-3-acetamide (IAM) pathway > indole-3-acetamide hydrolase
Arabidopsis thaliana, MapMan bin assignment (PLAZA 5.0)

Identifier: 11.2.1.2.1
Parent bin: Phytohormone action > auxin > biosynthesis > indole-3-acetamide (IAM) pathway

Genes assigned to this bin (1):
- AMI1 (amidase 1)
